Tricarboxylic acid cycle in Mesorhizobium wenxiniae

Class: Carbohydrate metabolism. Proteins placed by automatic annotation (unreviewed entries).

Sub-pathway: isocitrate from oxaloacetate
Step 1 of 2: citrate synthase (unknown stereospecificity) (EC 2.3.3.16); citrate (Si)-synthase (EC 2.3.3.1). Genes: gltA (CIT31_22125, A0A271KBV4)
  oxaloacetate + acetyl-CoA + H2O = citrate + CoA + H(+) [RHEA:16845]
Step 2 of 2: aconitate hydratase (EC 4.2.1.3); 2-methylisocitrate dehydratase (EC 4.2.1.99). Genes: acnA (CIT31_20045, A0A271KDA2)
  citrate = D-threo-isocitrate [RHEA:10336]
  (2S,3R)-3-hydroxybutane-1,2,3-tricarboxylate = 2-methyl-cis-aconitate + H2O [RHEA:17941]

Sub-pathway: succinate from succinyl-CoA (ligase route)
Step 1 of 1: succinate--CoA ligase (ADP-forming) (EC 6.2.1.5); succinate--CoA ligase (GDP-forming) (EC 6.2.1.4). Genes: sucD (CIT31_20155, A0A271KDJ2)
  succinate + ATP + CoA = succinyl-CoA + ADP + phosphate [RHEA:17661]
  GTP + succinate + CoA = succinyl-CoA + GDP + phosphate [RHEA:22120]
Step 1 of 1: succinate--CoA ligase (ADP-forming) (EC 6.2.1.5); succinate--CoA ligase (GDP-forming) (EC 6.2.1.4); malate--CoA ligase (EC 6.2.1.9). Genes: sucC (CIT31_20145, A0A271KE91)
  succinate + ATP + CoA = succinyl-CoA + ADP + phosphate [RHEA:17661]
  GTP + succinate + CoA = succinyl-CoA + GDP + phosphate [RHEA:22120]
  (S)-malate + ATP + CoA = (S)-malyl-CoA + ADP + phosphate [RHEA:26193]

Sub-pathway: fumarate from succinate (eukaryal route)
Step 1 of 1: succinate dehydrogenase (EC 1.3.5.1). Genes: CIT31_20295 (A0A271KDE0), CIT31_20290 (A0A271KF59)
  a quinone + succinate = fumarate + a quinol [RHEA:40523]

Sub-pathway: (S)-malate from fumarate
Step 1 of 1: fumarate hydratase (EC 4.2.1.2). Genes: fumC (CIT31_16375, A0A271KDU7)
  (S)-malate = fumarate + H2O [RHEA:12460]

Not placed at a step:
Other members. Genes: CIT31_21100 (A0A271KCK0), sdhD (CIT31_20285, A0A271KDL2)
